Organism: Rhamnella rubrinervis. Proteins placed by automatic annotation (unreviewed entries).

Sub-pathway: L-homoserine from L-aspartate
Step 1 of 3: aspartate kinase (EC 2.7.2.4). Genes: FNV43_RR25647 (A0A8K0GIW7), FNV43_RR22400 (A0A8K0GSG9)
  L-aspartate + ATP = 4-phospho-L-aspartate + ADP [RHEA:23776]
Step 1 of 3: aspartate kinase (EC 2.7.2.4); homoserine dehydrogenase (EC 1.1.1.3). Genes: FNV43_RR18434 (A0A8K0GW58)
  L-aspartate + ATP = 4-phospho-L-aspartate + ADP [RHEA:23776]
  L-homoserine + NADP(+) = L-aspartate 4-semialdehyde + NADPH + H(+) [RHEA:15761]
Step 2 of 3: aspartate-semialdehyde dehydrogenase (EC 1.2.1.11). Genes: FNV43_RR26840 (A0A8K0GP50)
  L-aspartate 4-semialdehyde + phosphate + NADP(+) = 4-phospho-L-aspartate + NADPH + H(+) [RHEA:24284]
Step 3 of 3: homoserine dehydrogenase (EC 1.1.1.3). Genes: FNV43_RR17794 (A0A8K0E3A6)
  L-homoserine + NADP(+) = L-aspartate 4-semialdehyde + NADPH + H(+) [RHEA:15761]

Sub-pathway: L-methionine from L-homocysteine (MetE route)
Step 1 of 1: 5-methyltetrahydropteroyltriglutamate--homocysteine S-methyltransferase (EC 2.1.1.14). Genes: FNV43_RR17793 (A0A8K0E4Y9), FNV43_RR15348 (A0A8K0E8M3)
  5-methyltetrahydropteroyltri-L-glutamate + L-homocysteine = tetrahydropteroyltri-L-glutamate + L-methionine [RHEA:21196]

Pathway: L-methionine biosynthesis via de novo pathway (amino-acid biosynthesis) in Rhamnella rubrinervis.
